Amino sugar and nucleotide sugar metabolism - Caproicibacterium argilliputei
KEGG pathway carl00520
Organism: Caproicibacterium argilliputei (Prokaryotes > Bacteria > Clostridia > Caproicibacterium)
Projected from a reference pathway through KEGG orthologs, so not all of it need apply to this organism.
Only part of this genome's gene assignments is listed here.
Class: Metabolism > Glycan biosynthesis and metabolism

UDP-MurNAc biosynthesis, Fru-6P => UDP-MurNAc (module M00995, complete in this genome)
(1) D-Fructose 6-phosphate => D-Glucosamine 6-phosphate. L-Glutamine + D-Fructose 6-phosphate <=> L-Glutamate + D-Glucosamine 6-phosphate (R00768, EC 2.6.1.16). Catalysed by glutamine---fructose-6-phosphate transaminase (isomerizing): glmS (PXC00_11685).
(2) D-Glucosamine 6-phosphate <=> alpha-D-Glucosamine 1-phosphate. alpha-D-Glucosamine 1-phosphate <=> D-Glucosamine 6-phosphate (R02060, EC 5.4.2.10). Catalysed by phosphoglucosamine mutase: glmM (PXC00_10735).
(3) alpha-D-Glucosamine 1-phosphate => N-Acetyl-alpha-D-glucosamine 1-phosphate. Acetyl-CoA + alpha-D-Glucosamine 1-phosphate <=> CoA + N-Acetyl-alpha-D-glucosamine 1-phosphate (R05332, EC 2.3.1.157). Catalysed by bifunctional UDP-N-acetylglucosamine pyrophosphorylase / glucosamine-1-phosphate N-acetyltransferase: PXC00_00085; glucosamine-1-phosphate N-acetyltransferase: PXC00_12265.
(4) N-Acetyl-alpha-D-glucosamine 1-phosphate => UDP-N-acetyl-alpha-D-glucosamine. UTP + N-Acetyl-alpha-D-glucosamine 1-phosphate <=> Diphosphate + UDP-N-acetyl-alpha-D-glucosamine (R00416, EC 2.7.7.23). Catalysed by bifunctional UDP-N-acetylglucosamine pyrophosphorylase / glucosamine-1-phosphate N-acetyltransferase: PXC00_00085.
(5) UDP-N-acetyl-alpha-D-glucosamine => UDP-N-acetyl-3-(1-carboxyvinyl)-D-glucosamine. Phosphoenolpyruvate + UDP-N-acetyl-alpha-D-glucosamine <=> UDP-N-acetyl-3-(1-carboxyvinyl)-D-glucosamine + Orthophosphate (R00660, EC 2.5.1.7). Catalysed by UDP-N-acetylglucosamine 1-carboxyvinyltransferase: PXC00_05545, murA (PXC00_09815).
(6) UDP-N-acetyl-3-(1-carboxyvinyl)-D-glucosamine => UDP-N-acetylmuramate. UDP-N-acetylmuramate + NAD+ <=> UDP-N-acetyl-3-(1-carboxyvinyl)-D-glucosamine + NADH + H+ (R03191, EC 1.3.1.98). Catalysed by UDP-N-acetylmuramate dehydrogenase: murB (PXC00_09395). Alternatively: UDP-N-acetylmuramate + NADP+ <=> UDP-N-acetyl-3-(1-carboxyvinyl)-D-glucosamine + NADPH + H+ (R03192, EC 1.3.1.98). Catalysed by UDP-N-acetylmuramate dehydrogenase: murB.

UDP-Glc biosynthesis, Glc => UDP-Glc (module M00549, complete in this genome)
(1) alpha-D-Glucose => alpha-D-Glucose 6-phosphate. ATP + alpha-D-Glucose <=> ADP + alpha-D-Glucose 6-phosphate (R01786, EC 2.7.1.2). Catalysed by glucokinase: PXC00_01930, PXC00_03700.
(2) alpha-D-Glucose 6-phosphate <=> D-Glucose 1-phosphate. D-Glucose 1-phosphate <=> alpha-D-Glucose 6-phosphate (R00959, EC 5.4.2.2). Catalysed by phosphoglucomutase: PXC00_01940, PXC00_13665.
(3) D-Glucose 1-phosphate <=> UDP-glucose. UTP + D-Glucose 1-phosphate <=> Diphosphate + UDP-glucose (R00289, EC 2.7.7.9). Catalysed by UTP--glucose-1-phosphate uridylyltransferase: PXC00_07485.

UDP-Gal biosynthesis, Gal => UDP-Gal (module M00554, complete in this genome)
(1) alpha-D-Galactose => alpha-D-Galactose 1-phosphate. ATP + alpha-D-Galactose <=> ADP + alpha-D-Galactose 1-phosphate (R01092, EC 2.7.1.6). Catalysed by galactokinase: PXC00_09010.
(2) alpha-D-Galactose 1-phosphate <=> UDP-alpha-D-galactose. UDP-glucose + alpha-D-Galactose 1-phosphate <=> D-Glucose 1-phosphate + UDP-alpha-D-galactose (R00955, EC 2.7.7.12). Catalysed by UDPglucose--hexose-1-phosphate uridylyltransferase: galT (PXC00_09005).

Further reactions
  D-Fructose 6-phosphate <=> D-Mannose 6-phosphate. D-Mannose 6-phosphate <=> D-Fructose 6-phosphate (R00772, EC 5.3.1.8). Catalysed by mannose-6-phosphate isomerase: PXC00_01935.
  UDP-glucose <=> UDP-alpha-D-galactose (R00291, EC 5.1.3.2). Catalysed by UDP-glucose 4-epimerase: galE (PXC00_09000).
  D-Glucosamine 6-phosphate => D-Fructose 6-phosphate. D-Glucosamine 6-phosphate + H2O <=> D-Fructose 6-phosphate + Ammonia (R00765, EC 3.5.99.6). Catalysed by glucosamine-6-phosphate deaminase: nagB (PXC00_01220).
  Chitin => N-Acetyl-D-glucosamine. Chitin + H2O <=> N-Acetyl-D-glucosamine + Chitin (R01206, EC 3.2.1.14). Catalysed by chitinase: PXC00_01050, PXC00_01055.
  N-Acetyl-D-mannosamine 6-phosphate <=> N-Acetyl-D-glucosamine 6-phosphate. N-Acetyl-D-glucosamine 6-phosphate <=> N-Acetyl-D-mannosamine 6-phosphate (R02087, EC 5.1.3.9). Catalysed by N-acylglucosamine-6-phosphate 2-epimerase: PXC00_02610.
  N-Acetyl-D-glucosamine 6-phosphate => D-Glucosamine 6-phosphate. N-Acetyl-D-glucosamine 6-phosphate + H2O <=> D-Glucosamine 6-phosphate + Acetate (R02059, EC 3.5.1.25). Catalysed by N-acetylglucosamine-6-phosphate deacetylase: nagA (PXC00_13495).
  Chitin => Chitobiose. Chitin + H2O <=> Chitobiose + Chitin (R02334, EC 3.2.1.14). Catalysed by chitinase: PXC00_01050, PXC00_01055.
  Chitobiose => N-Acetyl-D-glucosamine. Chitobiose + H2O <=> 2 N-Acetyl-D-glucosamine (R00022, EC 3.2.1.52). Catalysed by beta-N-acetylhexosaminidase: nagZ (PXC00_01365); hexosaminidase: PXC00_02580.
  alpha-D-Glucose 6-phosphate <=> beta-D-Fructose 6-phosphate (R02740, EC 5.3.1.9). Catalysed by glucose-6-phosphate isomerase: PXC00_07405.
  alpha-D-Glucose 6-phosphate <=> D-Fructose 6-phosphate (R13199, EC 5.3.1.9). Catalysed by glucose-6-phosphate isomerase: PXC00_07405.
  D-Glucose 1-phosphate <=> ADP-glucose. ATP + D-Glucose 1-phosphate <=> Diphosphate + ADP-glucose (R00948, EC 2.7.7.27). Catalysed by glucose-1-phosphate adenylyltransferase: glgD (PXC00_12575), PXC00_12580.
  1,4-beta-D-Xylan => D-Xylose. D-Xylose + 1,4-beta-D-Xylan <=> 1,4-beta-D-Xylan + H2O (R01433, EC 3.2.1.37). Catalysed by xylan 1,4-beta-xylosidase: PXC00_02900, PXC00_10400, PXC00_11195.
  Arabinan => L-Arabinose. Arabinan + H2O <=> Arabinan + L-Arabinose (R01762, EC 3.2.1.55). Catalysed by alpha-L-arabinofuranosidase: PXC00_03420, PXC00_09125, PXC00_11420, PXC00_12660.
  D-Fructose => D-Fructose 6-phosphate. ATP + D-Fructose <=> ADP + D-Fructose 6-phosphate (R00760, EC 2.7.1.4). Catalysed by fructokinase: PXC00_01145.

Modules complete in this genome
  UDP-Glc biosynthesis, Glc => UDP-Glc (M00549)
  UDP-Gal biosynthesis, Gal => UDP-Gal (M00554)
  UDP-GlcNAc biosynthesis, prokaryotes, Fru-6P => UDP-GlcNAc (M00909)
  UDP-MurNAc biosynthesis, Fru-6P => UDP-MurNAc (M00995)
